Glycerol degradation via glycerol kinase pathway in Chionoecetes opilio

Class: Polyol metabolism. Proteins placed by automatic annotation (unreviewed entries).

Sub-pathway: sn-glycerol 3-phosphate from glycerol
Step 1 of 1: glycerol kinase (EC 2.7.1.30). Genes: Gk (GWK47_047842, A0A8J5CVF3)
  glycerol + ATP = sn-glycerol 3-phosphate + ADP + H(+) [RHEA:21644]

Not placed at a step:
Other members. Genes: gk5 (GWK47_024166, A0A8J5CCL1)
